MapMan bin: Chromatin organisation > chromatin structure > structure modulation
Species: Prasinoderma coloniale
Database: MapMan bin assignment (PLAZA 5.0)
Identifier: 12.1.4
Parent bin: Chromatin organisation > chromatin structure
Child terms with annotated genes: Chromatin organisation > chromatin structure > structure modulation > regulatory factor (DEK) (1)

Chromatin organisation > chromatin structure > structure modulation > regulatory factor (DEK) (1):
PRCOL_00002049
